Medtr1g074370 targets (part 2 of 2)
Medicago truncatula, PlantRegMap

Method: promoter scan with the factor's binding motif, no further support

Genes with the motif in their promoter, continued:
Medtr8g027780, Medtr4g061390, Medtr1g105450, Medtr3g088820, Medtr2g031920, Medtr8g071070, Medtr1g114580, Medtr3g110750, Medtr8g094820, Medtr8g079010, Medtr5g012860, Medtr5g085370, Medtr5g012880, Medtr1224s0010, Medtr8g011110, Medtr5g045200, Medtr8g067570, Medtr4g094718, Medtr1g105535, Medtr1g110770, Medtr1g023730, Medtr2g095090, Medtr0064s0070, Medtr3g078430, Medtr8g030480,
Medtr3g103460, Medtr3g028620, Medtr4g103530, Medtr4g066590, Medtr5g028010, Medtr7g029555, Medtr4g118630, Medtr2g088590, Medtr7g050460, Medtr4g014590, Medtr5g006940, Medtr2g088190, Medtr2g104330, Medtr1526s0010, Medtr1g054725, Medtr0806s0010, Medtr0052s0020, Medtr5g053480, Medtr5g044720, Medtr3g069825, Medtr2000s0010, Medtr2g075800, Medtr3g100690, Medtr2g084455, Medtr4g108010,
Medtr1758s0010, Medtr8g098260, Medtr0014s0390, Medtr1882s0010, Medtr8g069555, Medtr3g073140, Medtr3g060230, Medtr6g069850, Medtr1g009400, Medtr5g090345, Medtr6g465910, Medtr4g006460, Medtr2g027720, Medtr1g063090, Medtr5g006100, Medtr5g007980, Medtr1534s0010, Medtr6g018315, Medtr1g094235, Medtr1489s0010, Medtr8g065645, Medtr4g128490, Medtr4g088160, Medtr4g036525, Medtr1g069910,
Medtr3g115270, Medtr7g068260, Medtr4g033025, Medtr4g097480, Medtr8g090105, Medtr1g043110, Medtr6g005150, Medtr7g011910, Medtr1g007390, Medtr6g027990, Medtr6g011510, Medtr2g033243, Medtr7g016970, Medtr1g116500, Medtr1g074270, Medtr4g078895, Medtr5g005320, Medtr3g010940, Medtr4g058715, Medtr7g025300, Medtr7g118050, Medtr6g017200, Medtr2g059780, Medtr1g033040, Medtr4g106410,
Medtr2g101950, Medtr2g025950, Medtr3g110710, Medtr1g010030, Medtr1g055165, Medtr3g067340, Medtr3g436150, Medtr4g115090, Medtr3g095630, Medtr4g114810, Medtr8g011100, Medtr2g007710, Medtr3g108150, Medtr2g086150, Medtr1g094720, Medtr8g042355, Medtr1g064150, Medtr4g094562, Medtr7g028855, Medtr6g078360, Medtr5g054680, Medtr2g067980, Medtr0389s0020, Medtr4g030110, Medtr7g006390,
Medtr4g058540, Medtr5g011490, Medtr8g107310, Medtr0372s0030, Medtr1g015740, Medtr3g466300, Medtr1g007370, Medtr2g087530, Medtr4g091680, Medtr5g459450, Medtr2g079630, Medtr0068s0070, Medtr7g055700, Medtr7g081340, Medtr4g120840, Medtr2g028160, Medtr5g043160, Medtr3g005730, Medtr5g007570, Medtr4g133120, Medtr8g009495, Medtr0464s0020, Medtr4g046100, Medtr4g094992, Medtr8g089320,
Medtr2g100620, Medtr4g063150, Medtr0021s0200, Medtr6g072780, Medtr8g007135, Medtr7g059155, Medtr8g466270, Medtr0013s0400, Medtr3g025250, Medtr7g103920, Medtr4g106880, Medtr7g006590, Medtr7g407070, Medtr0287s0050, Medtr5g023160, Medtr3g114930, Medtr4g084940, Medtr4g112570, Medtr3g088120, Medtr2g023030, Medtr4g122000, Medtr3g088600, Medtr7g005720, Medtr6g004590, Medtr1g109140,
Medtr4g064730, Medtr3g033790, Medtr8g105560, Medtr5g013650, Medtr7g113340, Medtr3g005790, Medtr1g082360, Medtr1g054605, Medtr7g100820, Medtr8g096290, Medtr1g115930, Medtr4g107110, Medtr7g068350, Medtr1614s0010, Medtr2g064220, Medtr1781s0010, Medtr2g104460, Medtr6g083080, Medtr1579s0020, Medtr2g067520, Medtr5g090200, Medtr0473s0030, Medtr4g121540, Medtr4g022890, Medtr3g022670,
Medtr4g074890, Medtr7g045808, Medtr2g049740, Medtr7g067510, Medtr8g012780, Medtr8g092230, Medtr6g091930, Medtr1g070210, Medtr2g023220, Medtr3g052450, Medtr6g004780, Medtr6g463430, Medtr2g007550, Medtr5g042750, Medtr1g023125, Medtr1761s0010, Medtr3g065010, Medtr2g054710, Medtr4g101940, Medtr4g082140, Medtr0835s0010, Medtr2g026030, Medtr7g066900, Medtr0055s0040, Medtr3g449600,
Medtr8g007345, Medtr7g034110, Medtr2g020070, Medtr2g090165, Medtr5g012000, Medtr2g087120, Medtr8g040820, Medtr5g022460, Medtr1563s0010, Medtr5g093550, Medtr4g116530, Medtr2g039860, Medtr6g090180, Medtr8g028790, Medtr3g062250, Medtr7g445200, Medtr8g468960, Medtr1g048260, Medtr4g092570, Medtr6g084330, Medtr3g011490, Medtr4g075450, Medtr1g115160, Medtr8g069277, Medtr5g082610,
Medtr6g081380, Medtr5g016530, Medtr4g063680, Medtr2g021252, Medtr0052s0190, Medtr3g084430, Medtr7g104630, Medtr0960s0020, Medtr2g012533, Medtr0745s0010, Medtr0042s0120, Medtr1134s0010, Medtr5g006960, Medtr3g009980, Medtr8g442260, Medtr2g036980, Medtr4g099160, Medtr8g023490, Medtr8g079030, Medtr1g025830, Medtr0497s0040, Medtr8g036190, Medtr3g011250, Medtr2095s0010, Medtr8g027715,
Medtr1g014340, Medtr1553s0010, Medtr0044s0250, Medtr8g017060, Medtr0042s0070, Medtr7g026500, Medtr4g129230, Medtr5g032510, Medtr1g109600, Medtr3g078420, Medtr1g090280, Medtr3g006170, Medtr0981s0010, Medtr1077s0020, Medtr1g042340, Medtr1168s0010, Medtr7g050450, Medtr5g075240, Medtr5g029690, Medtr7g077910, Medtr6g084580, Medtr1g078160, Medtr5g045020, Medtr1g068935, Medtr8g093970,
Medtr1g064190, Medtr4g108040, Medtr5g094790, Medtr6g045603, Medtr7g006750, Medtr8g089770, Medtr5g008670, Medtr8g037275, Medtr4g107390, Medtr1169s0010, Medtr4g125320, Medtr0938s0010, Medtr2g438830, Medtr3g064930, Medtr7g092950, Medtr2g081250, Medtr2g030640, Medtr1g075080, Medtr7g450780, Medtr7g104905, Medtr2g058650, Medtr8g106725, Medtr6g093060, Medtr7g088300, Medtr2g031670,
Medtr0677s0030, Medtr1g106570, Medtr0095s0120, Medtr5g055710, Medtr8g019115, Medtr7g034745, Medtr7g060990, Medtr1g095880, Medtr3g014750, Medtr8g035745, Medtr1g044040, Medtr8g009120, Medtr0998s0010, Medtr7g108540, Medtr8g051480, Medtr7g052100, Medtr1g492710, Medtr7g111550, Medtr7g084230, Medtr0675s0010, Medtr0988s0010, Medtr5g032930, Medtr1g052510, Medtr1198s0010, Medtr5g053700,
Medtr5g095810, Medtr0701s0010, Medtr2g030410, Medtr2g075460, Medtr2g076890, Medtr2149s0010, Medtr5g034230, Medtr1866s0010, Medtr2064s0010, Medtr7g095740, Medtr6g014310, Medtr5g037400, Medtr4g093040, Medtr4g072410, Medtr3g451950, Medtr5g042545, Medtr4g132140, Medtr5g095960, Medtr7g013730, Medtr3g436320, Medtr1g050360, Medtr7g113890, Medtr6g004160, Medtr4g094010, Medtr1g088855,
Medtr1g080427, Medtr1g091900, Medtr5g090920, Medtr0511s0020, Medtr7g098360, Medtr2g101430, Medtr1g107440, Medtr7g065100, Medtr4g015500, Medtr4g130350, Medtr2g087760, Medtr7g067340, Medtr4g030090, Medtr4g076640, Medtr3g115240, Medtr7g021850, Medtr1g492660, Medtr5g055450, Medtr1g016740, Medtr4g079510, Medtr4g112580, Medtr5g033140, Medtr5g082520, Medtr0776s0010, Medtr0644s0020,
Medtr5g080020, Medtr2g025250, Medtr2g060555, Medtr2g037880, Medtr0768s0010, Medtr3g101780, Medtr4g079980, Medtr3g437840, Medtr7g066990, Medtr1943s0010, Medtr8g058420, Medtr7g115250, Medtr8g032540, Medtr5g025810, Medtr1g037690, Medtr3g093770, Medtr2g039480, Medtr7g006260, Medtr4g016660, Medtr4g021655, Medtr6g054070, Medtr4g082300, Medtr2g090295, Medtr7g033060, Medtr1218s0010,
Medtr4g052070, Medtr4g076440, Medtr6g048040, Medtr2g102040, Medtr5g096650, Medtr5g092960, Medtr7g038710, Medtr1313s0020, Medtr1394s0010, Medtr2g063930, Medtr1g043440, Medtr7g081715, Medtr7g075820, Medtr1g041545, Medtr4g097800, Medtr1077s0010, Medtr0644s0030, Medtr7g063570, Medtr8g006230, Medtr3g035330, Medtr8g032055, Medtr6g086270, Medtr2g031760, Medtr0714s0010, Medtr5g060460,
Medtr5g037335, Medtr7g061012, Medtr1g079250, Medtr1g034785, Medtr1g046130, Medtr5g043705, Medtr7g057270, Medtr8g089348, Medtr8g077430, Medtr6g033705, Medtr3g060830, Medtr4g030040, Medtr1g114530, Medtr8g106630, Medtr7g446480, Medtr4g066180, Medtr5g010130, Medtr8g464010, Medtr3g006520, Medtr0976s0010, Medtr2g018650, Medtr2g100680, Medtr1811s0010, Medtr7g092020, Medtr6g033015,
Medtr2g076260, Medtr4g109280, Medtr3g052930, Medtr5g033390, Medtr2g055490, Medtr0663s0030, Medtr1g036730, Medtr1757s0010, Medtr8g102530, Medtr4g071890, Medtr3g114040, Medtr3g050240, Medtr3g032470, Medtr1g075420, Medtr1g039270, Medtr5g014780, Medtr6g465880, Medtr4g069240, Medtr6g024400, Medtr4g010910, Medtr2g048610, Medtr8g011120, Medtr5g039360, Medtr5g014550, Medtr7g052340,
Medtr4g058025, Medtr8g032590, Medtr0963s0030, Medtr4g132310, Medtr4g088125, Medtr3g025420, Medtr4g013175, Medtr4g101420, Medtr4g037420, Medtr8g059210, Medtr1g112610, Medtr8g077610, Medtr2g055010, Medtr6g471100, Medtr1g098930, Medtr3g074950, Medtr1690s0010, Medtr4g076050, Medtr7g009060, Medtr2g021700, Medtr3g013570, Medtr4g056220, Medtr8g060470, Medtr8g091995, Medtr5g090340,
Medtr1g471070, Medtr1g086095, Medtr4g011180, Medtr3g064980, Medtr6g048130, Medtr8g037965, Medtr7g061360, Medtr8g011140, Medtr6g084790, Medtr1g030860, Medtr2g094040, Medtr0064s0060, Medtr3g086590, Medtr7g037420, Medtr1g030380, Medtr6g085050, Medtr7g052220, Medtr3g078810, Medtr1g056890, Medtr8g442780, Medtr0140s0050, Medtr5g080320, Medtr1g071185, Medtr4g071010, Medtr7g095660,
Medtr2g061240, Medtr1g007060, Medtr8g077500, Medtr4g115070, Medtr8g073710, Medtr0170s0020, Medtr7g025610, Medtr1g038730, Medtr3g114890, Medtr7g015740, Medtr7g051090, Medtr1g070970, Medtr4g016310, Medtr6g021760, Medtr1g022215, Medtr1621s0020, Medtr7g087790, Medtr3g100080, Medtr7g055590, Medtr3g014030, Medtr3g034460, Medtr4g093740, Medtr0008s0430, Medtr3g034070, Medtr2g081655,
Medtr1g020050, Medtr3g117810, Medtr7g446320, Medtr4g013145, Medtr6g057580, Medtr7g446450, Medtr4g028820, Medtr8g076870, Medtr2g006120, Medtr3g072105, Medtr5g038890, Medtr7g017130, Medtr2g081560, Medtr4g032730, Medtr1887s0010, Medtr2g029250, Medtr5g038110, Medtr5g006890, Medtr4g134730, Medtr0372s0010, Medtr1g105010, Medtr1309s0010, Medtr5g078100, Medtr5g045350, Medtr3g006160,
Medtr5g055480, Medtr3g103010, Medtr4g074870, Medtr8g058537, Medtr6g075780, Medtr1g113050, Medtr3g464250, Medtr8g468830, Medtr8g059135, Medtr1906s0010, Medtr6g055980, Medtr2g010920, Medtr2g031510, Medtr1g007290, Medtr8g032100, Medtr2g007010, Medtr0393s0040, Medtr0875s0010, Medtr0095s0110, Medtr2g090945, Medtr3g091500, Medtr4g130650, Medtr4g073510, Medtr1g068728, Medtr7g071820,
Medtr0035s0050, Medtr0086s0070, Medtr2g007350, Medtr3g080370, Medtr3g010283, Medtr2g014600, Medtr1g100345, Medtr3g437440, Medtr7g092450, Medtr6g477740, Medtr4g086230, Medtr2g040770, Medtr3g102180, Medtr6g045377, Medtr8g105060, Medtr0840s0010, Medtr4g037580, Medtr2g040160, Medtr3g116210, Medtr8g080100, Medtr8g066600, Medtr6g043240, Medtr4g087830, Medtr1g097370, Medtr5g025310,
Medtr1313s0010, Medtr6g088625, Medtr1g093780, Medtr4g054580, Medtr4g062550, Medtr6g007985, Medtr1082s0020, Medtr4g061700, Medtr2g037720, Medtr8g469960, Medtr1g088120, Medtr3g463450, Medtr5g082930, Medtr4g100630, Medtr2g044250, Medtr4g010750, Medtr4g048000, Medtr1g047180, Medtr1807s0010, Medtr4g107920, Medtr6g061230, Medtr0242s0040, Medtr3g437110, Medtr2g081420, Medtr7g015050,
Medtr5g091610, Medtr2g028130, Medtr5g071380, Medtr0217s0070, Medtr3g448790, Medtr7g014340, Medtr7g093580, Medtr4g120200, Medtr8g051510, Medtr4g057785, Medtr4g048250, Medtr1586s0010, Medtr5g013660, Medtr5g098690, Medtr7g092310, Medtr1g051190, Medtr0883s0010, Medtr3g085070, Medtr3g093790, Medtr6g073790, Medtr6g013425, Medtr1g025920, Medtr5g070590, Medtr3g436850, Medtr7g075185,
Medtr1g090690, Medtr6g043810, Medtr1g007220, Medtr0969s0030, Medtr1g114700, Medtr5g024590, Medtr3g107820, Medtr7g012870, Medtr7g006220, Medtr5g020840, Medtr1g062410, Medtr2g098450, Medtr7g105010, Medtr2g038700, Medtr1g052525, Medtr7g078780, Medtr3g011200, Medtr1g018280, Medtr0508s0010, Medtr4g131220, Medtr6g029470, Medtr3g085410, Medtr1g011810, Medtr3g099280, Medtr4g133620,
Medtr7g087760, Medtr5g098430, Medtr0016s0050, Medtr1g062090, Medtr4g035820, Medtr5g040570, Medtr2g007880, Medtr1g069410, Medtr2g060630, Medtr1g057730, Medtr1g071870, Medtr4g068750, Medtr0785s0010, Medtr4g020870, Medtr3g015995, Medtr1123s0010, Medtr1g063270, Medtr4g048240, Medtr2048s0010, Medtr3g110560, Medtr3g108890, Medtr1611s0010, Medtr1253s0010, Medtr8g106795, Medtr8g015910,
Medtr3g096555, Medtr4g020700, Medtr2g094710, Medtr5g070595, Medtr3g107750, Medtr3g452410, Medtr4g075200, Medtr5g065315, Medtr7g092910, Medtr3g100110, Medtr1516s0010, Medtr5g048600, Medtr1g025640, Medtr0111s0070, Medtr8g083300, Medtr1g102450, Medtr0197s0010, Medtr8g072810, Medtr5g078400, Medtr1g092970, Medtr7g064160, Medtr4g043730, Medtr1040s0010, Medtr4g093240, Medtr1399s0020,
Medtr8g035490, Medtr8g085680, Medtr5g069360, Medtr3g074370, Medtr4g107900, Medtr1g069140, Medtr4g087935, Medtr8g099425, Medtr5g097610, Medtr8g487700, Medtr8g093650, Medtr1g062480, Medtr5g064195, Medtr2g066850, Medtr1232s0010, Medtr8g442370, Medtr0052s0030, Medtr2g027670, Medtr6g069860, Medtr3g007790, Medtr3g010920, Medtr4g094860, Medtr5g074640, Medtr7g057340, Medtr5g042620,
Medtr5g019105, Medtr1g025050, Medtr2g008310, Medtr0578s0020, Medtr4g063285, Medtr1g034450, Medtr1g115510, Medtr6g088240, Medtr6g086210, Medtr7g024300, Medtr7g030040, Medtr3g449470, Medtr8g032210, Medtr4g026050, Medtr3g077710, Medtr4g062070, Medtr1g025620, Medtr3g052990, Medtr4g019270, Medtr2g018005, Medtr4g097690, Medtr3g437790, Medtr3g031110, Medtr5g055825, Medtr2g082195,
Medtr5g036990, Medtr6g027010, Medtr1g108620, Medtr8g038870, Medtr6g080650, Medtr8g081060, Medtr3g093200, Medtr7g029410, Medtr3g098260, Medtr6g453400, Medtr1g063800, Medtr1523s0010, Medtr1g035710, Medtr1g112650, Medtr4g114030, Medtr0333s0010, Medtr3g051200, Medtr7g100420, Medtr1g088740, Medtr2051s0010, Medtr4g103565, Medtr5g040980, Medtr4g009290, Medtr1g043180, Medtr4g010900,
Medtr8g107280, Medtr5g078110, Medtr4g017810, Medtr0202s0070, Medtr3g064910, Medtr6g082250, Medtr1g116290, Medtr2g029125, Medtr7g093015, Medtr7g058500, Medtr0433s0030, Medtr0095s0180, Medtr6g027660, Medtr7g078390, Medtr4g118480, Medtr1g106885, Medtr1g112010, Medtr2g021570, Medtr4g063440, Medtr4g093800, Medtr2g018970, Medtr2g032000, Medtr1874s0010, Medtr7g451250, Medtr3g015130,
Medtr0088s0110, Medtr3g055130, Medtr8g057130, Medtr1g026700, Medtr6g043790, Medtr4g051470, Medtr1g051685, Medtr1g072745, Medtr5g077960, Medtr2g036070, Medtr1641s0010, Medtr2g099860, Medtr1314s0010, Medtr2g079400, Medtr0353s0020, Medtr3g113180, Medtr1g051175, Medtr4g031220, Medtr1510s0010, Medtr4g033480, Medtr3g106920, Medtr3g051410, Medtr7g113450, Medtr2g087190, Medtr7g100520,
Medtr4g070500, Medtr3g078670, Medtr8g011570, Medtr1g071290, Medtr8g063810, Medtr5g011170, Medtr1045s0010, Medtr7g015190, Medtr3g022785, Medtr4g107440, Medtr2g005840, Medtr1g075880, Medtr5g030180, Medtr3g088390, Medtr4g023100, Medtr1g079560, Medtr3g053110, Medtr8g070520, Medtr2g016690, Medtr0895s0020, Medtr1g053905, Medtr0021s0160, Medtr4g121470, Medtr8g040640, Medtr5g089850,
Medtr6g453210, Medtr3g034000, Medtr4g094438, Medtr5g029850, Medtr8g068060, Medtr4g010000, Medtr2g102560, Medtr1g107350, Medtr7g005770, Medtr5g020680, Medtr1g074060, Medtr1055s0010, Medtr2g027820, Medtr8g469700, Medtr8g030490, Medtr8g094560, Medtr8g080210, Medtr4g038340, Medtr3g062000, Medtr1g033090, Medtr1g044185, Medtr4g096760, Medtr4g131990, Medtr7g056183, Medtr5g046730,
Medtr8g099070, Medtr2g082595, Medtr1g038885, Medtr5g081030, Medtr2g083670, Medtr4g011730, Medtr6g011550, Medtr2g088670, Medtr5g055880, Medtr8g073550, Medtr7g073110, Medtr4g108710, Medtr1g023400, Medtr5g460740, Medtr1g102410, Medtr0733s0010, Medtr1g079380, Medtr2g007360, Medtr7g117095, Medtr7g063040, Medtr1568s0020, Medtr5g037180, Medtr1g071050, Medtr6g015450, Medtr3g092730,
Medtr0499s0020, Medtr7g080590, Medtr4g045603, Medtr7g445710, Medtr1286s0010, Medtr5g007330, Medtr1g116580, Medtr4g070200, Medtr2g089745, Medtr1g061550, Medtr3g032560, Medtr1g061330, Medtr8g051470, Medtr6g084460, Medtr2g018370, Medtr5g077800, Medtr3g451380, Medtr4g033475, Medtr4g068950, Medtr8g093860, Medtr7g103360, Medtr3g062313, Medtr1g108840, Medtr2g036600, Medtr1727s0010,
Medtr1209s0010, Medtr7g056383, Medtr4g078820, Medtr0009s0290, Medtr2g078850, Medtr8g018620, Medtr6g013230, Medtr1g019370, Medtr1g036570, Medtr6g036530, Medtr1g087920, Medtr8g093950, Medtr0441s0020, Medtr1742s0010, Medtr5g090430, Medtr3g058990, Medtr5g098590, Medtr7g070790, Medtr6g471180, Medtr8g040170, Medtr5g085580, Medtr3g031130, Medtr8g090335, Medtr2g091120, Medtr6g038570,
Medtr4g094825, Medtr2g066810, Medtr3g073590, Medtr1g012840, Medtr4g037380, Medtr1g008670, Medtr8g071180, Medtr6g016765, Medtr1g071190, Medtr7g084805, Medtr1748s0010, Medtr8g013000, Medtr5g058370, Medtr6g033540, Medtr1g116080, Medtr6g044390, Medtr4g018900, Medtr5g072735, Medtr1g064110, Medtr3g081350, Medtr5g057633, Medtr6g083160, Medtr4g027920, Medtr1g105605, Medtr3g053920,
Medtr7g406950, Medtr0397s0030, Medtr8g072950, Medtr3g033580, Medtr8g466300, Medtr4g051270, Medtr1205s0010, Medtr1g054465, Medtr7g096260, Medtr4g117960, Medtr1g009830, Medtr8g008830, Medtr7g087190, Medtr4g133300, Medtr2g090885, Medtr1676s0010, Medtr6g453220, Medtr4g081730, Medtr8g009073, Medtr6g024055, Medtr1g037260, Medtr2g060640, Medtr1545s0020, Medtr0648s0010, Medtr3g054280,
Medtr1g063870, Medtr8g101930, Medtr8g107490, Medtr3g044810, Medtr8g078850, Medtr7g075810, Medtr1g050488, Medtr2g063620, Medtr2g038645, Medtr6g004370, Medtr3g096580, Medtr8g094880, Medtr3g448640, Medtr3g012360, Medtr3g011275, Medtr5g044230, Medtr4g088170, Medtr3g052072, Medtr4g108310, Medtr1307s0010, Medtr7g117410, Medtr1g111130, Medtr7g053560, Medtr1g114520, Medtr8g036020,
Medtr0009s0380, Medtr2g056090, Medtr1g102520, Medtr8g074880, Medtr1g100375, Medtr3g007260
